Organism: Ceratophyllum demersum
Source: MapMan bin assignment (PLAZA 5.0)

Genes assigned to this bin (3):
- CDE02G1908
- CDE02G2311
- CDE04G1125

MapMan bin: Secondary metabolism > terpenoids > carotenoid biosynthesis > carotenes > phytoene synthase (PSY)
Identifier: 9.1.6.1.1
Parent bin: Secondary metabolism > terpenoids > carotenoid biosynthesis > carotenes
